# Acinetobacter baumannii A85

Carbohydrate-active enzymes of this genome, by CAZy family (locus or protein name [GenBank protein]).
Taxonomy ID: 470
Lineage: cellular organisms; Bacteria; Pseudomonadati; Pseudomonadota; Gammaproteobacteria; Moraxellales; Moraxellaceae; Acinetobacter; Acinetobacter calcoaceticus/baumannii complex
Glycoside Hydrolases (GH) in 18 proteins; GlycosylTransferases (GT) in 29 proteins; Carbohydrate Esterases (CE) in 3 proteins; Carbohydrate-Binding Modules (CBM) in 5 proteins

GH3 (1): CBI29_00572 (NagZ) [ASF75969.1]
GH23 (5): ORF [AHM95351.1]; CBI29_03412 (Slt_3) [ASF78753.1]; CBI29_02965 (MltF) [ASF78328.1]; CBI29_00212 (Slt_1) [ASF75634.1]; CBI29_02968 (Slt_2) [ASF78331.1]
GH23+CBM50+CBM50+CBM50+CBM50+CBM50+CBM50+CBM50+CBM50 (1): CBI29_01102 (MltD) [ASF76485.1]
GH24 (1): CBI29_02574 (RrrD) [ASF77943.1]
GH25 (1): CBI29_00221 (AcM) [ASF75643.1]
GH103 (2): CBI29_02657 (Mltb_2) [ASF78026.1]; CBI29_00044 (Mltb_1) [ASF75477.1]
GH108 (4): CBI29_01336 [ASF76716.1]; CBI29_01370 (fragment) [ASF76750.1]; CBI29_01371 (fragment) [ASF76751.1]; CBI29_03082 [ASF78439.1]
GHnc (2): CBI29_02871 [ASF78235.1]; CBI29_02658 [ASF78027.1]
GT2 (7): GtrOC3 [AHK10027.1]; CBI29_02490 [ASF77864.1]; CBI29_02400 (Pgac_2) [ASF77774.1]; CBI29_02830 (IcaA) [ASF78195.1]; CBI29_03298 (Gtroc3) [ASF79209.1]; CBI29_02931 [ASF78295.1]; CBI29_00985 (Pgac_1) [ASF76368.1]
GT4 (10): GtrOC11 [AHK10022.1]; GtrOC4 [AHK10026.1]; Gtr34 [AHN92831.1]; Gtr36 [AHN92835.1]; Gtr35 [AHN92834.1]; CBI29_00102 (Gtr36) [ASF75531.1]; CBI29_00574 (Mgta_1) [ASF75971.1]; CBI29_00101 (Gtr35) [ASF75530.1]; CBI29_00098 (Gtr34) [ASF75527.1]; CBI29_00510 (MfpsA) [ASF75907.1]
GT19 (1): CBI29_01851 (LpxB) [ASF77229.1]
GT20 (1): CBI29_00826 (OtsA) [ASF76217.1]
GT25 (1): GtrOC8 [AHK10024.1]
GT28 (1): CBI29_03727 (MurG) [ASF79055.1]
GT30 (1): CBI29_03702 (WaaA) [ASF79030.1]
GT32 (1): GtrOC10 [AHK10023.1]
GT51 (3): CBI29_03586 (MrcA) [ASF78922.1]; CBI29_02543 (MrcB) [ASF77913.1]; CBI29_01037 (PbpF) [ASF76420.1]
GT83 (1): ORF [AHN92853.1]
GT119 (2): CBI29_02656 (MrdB) [ASF78025.1]; CBI29_00330 (FtsW) [ASF75738.1]
CE4 (1): CBI29_03741 [ASF79069.1]
CE4+GH153 (1): CBI29_00984 (Pgab_1) [ASF76367.1]
CE11 (1): CBI29_03721 (LpxC) [ASF79049.1]
CBM50 (4): CBI29_02767 (NlpD) [ASF78132.1]; CBI29_00201 [ASF75625.1]; CBI29_00843 [ASF76234.1]; CBI29_03756 [ASF79084.1]